A KEGG organism pathway
Organism: Phaseolus vulgaris (common bean) (Eukaryotes > Plants > Eudicots > Pea family)
Genes are placed on KEGG's reference pathway by orthology. The organism may not use every step.

Reactions
* L-Leucine <=> 4-Methyl-2-oxopentanoate. L-Leucine + 2-Oxoglutarate <=> 4-Methyl-2-oxopentanoate + L-Glutamate (R01090, EC 2.6.1.42). Catalysed by branched-chain amino acid aminotransferase: 137809752, ATBCAT-5 (137810011), 137811933, 137821767.
* L-Valine <=> 3-Methyl-2-oxobutanoic acid. L-Valine + 2-Oxoglutarate <=> 3-Methyl-2-oxobutanoic acid + L-Glutamate (R01214, EC 2.6.1.42). Catalysed by branched-chain amino acid aminotransferase: 137809752, ATBCAT-5, 137811933, 137821767.
* L-Isoleucine <=> (S)-3-Methyl-2-oxopentanoic acid. L-Isoleucine + 2-Oxoglutarate <=> (S)-3-Methyl-2-oxopentanoic acid + L-Glutamate (R02199, EC 2.6.1.42). Catalysed by branched-chain amino acid aminotransferase: 137809752, ATBCAT-5, 137811933, 137821767.
* Indolylmethylthiohydroximate => Indolylmethyl-desulfoglucosinolate. Indolylmethylthiohydroximate + UDP-glucose <=> Indolylmethyl-desulfoglucosinolate + UDP (R08164, EC 2.4.1.195). Catalysed by N-hydroxythioamide S-beta-glucosyltransferase: 137810667.
* 2-(2'-Methylthio)ethylmalic acid <=> 3-(2'-Methylthio)ethylmalic acid (R08620, EC 4.2.1.170). Catalysed by 3-isopropylmalate/(R)-2-methylmalate dehydratase large subunit: IIL1 (137830373).
* 2-Oxo-5-methylthiopentanoic acid <=> Homomethionine. 2-Oxo-5-methylthiopentanoic acid + L-Amino acid <=> Homomethionine + 2-Oxo acid (R08622, EC 2.6.1.-). Catalysed by branched-chain amino acid aminotransferase: 137809752, ATBCAT-5, 137811933, 137821767.
* 4-Methylthiobutylthiohydroximate => 3-Methylthiopropyl-desulfoglucosinolate. 4-Methylthiobutylthiohydroximate + UDP-glucose <=> 3-Methylthiopropyl-desulfoglucosinolate + UDP (R08668, EC 2.4.1.195). Catalysed by N-hydroxythioamide S-beta-glucosyltransferase: 137810667.
* 2-(3'-Methylthio)propylmalic acid <=> 3-(3'-Methylthio)propylmalic acid (R08624, EC 4.2.1.170). Catalysed by 3-isopropylmalate/(R)-2-methylmalate dehydratase large subunit: IIL1.
* 2-Oxo-6-methylthiohexanoic acid <=> Dihomomethionine. 2-Oxo-6-methylthiohexanoic acid + L-Amino acid <=> Dihomomethionine + 2-Oxo acid (R08626, EC 2.6.1.-). Catalysed by branched-chain amino acid aminotransferase: 137809752, ATBCAT-5, 137811933, 137821767.
* 2-(4'-Methylthio)butylmalic acid <=> 3-(4'-Methylthio)butylmalic acid (R08628, EC 4.2.1.170). Catalysed by 3-isopropylmalate/(R)-2-methylmalate dehydratase large subunit: IIL1.
* 2-(5'-Methylthio)pentylmalic acid <=> 3-(5'-Methylthio)pentylmalic acid (R08634, EC 4.2.1.170). Catalysed by 3-isopropylmalate/(R)-2-methylmalate dehydratase large subunit: IIL1.
* 2-(6'-Methylthio)hexylmalic acid <=> 3-(6'-Methylthio)hexylmalic acid (R08641, EC 4.2.1.170). Catalysed by 3-isopropylmalate/(R)-2-methylmalate dehydratase large subunit: IIL1.
* 2-(7'-Methylthio)heptylmalic acid <=> 3-(7'-Methylthio)heptylmalic acid (R08645, EC 4.2.1.170). Catalysed by 3-isopropylmalate/(R)-2-methylmalate dehydratase large subunit: IIL1.
* Phenylacetothiohydroximate => Benzyl-desulfoglucosinolate. UDP-glucose + Phenylacetothiohydroximate <=> UDP + Desulfoglucotropeolin (R03213, EC 2.4.1.195). Catalysed by N-hydroxythioamide S-beta-glucosyltransferase: 137810667.

Name of this pathway: Glucosinolate biosynthesis - Phaseolus vulgaris (common bean)
KEGG pathway pvu00966
Class: Metabolism > Biosynthesis of other secondary metabolites

Glucosinolates are biologically active secondary metabolites found in Brassicaceae (mustard family) and related families.These compounds are genetically variable within plant species and used as natural pesticides, such as against insect herbivores. All glucosinolates share a common structure consisting of a beta-thioglucose moiety, a sulfonated oxime moiety, and a variable aglycone side chain derived from an alpha-amino acid. Genes encoding glucosinolate biosynthetic enzymes have been identified in Arabidopsis thaliana by genetic polymorphisms and loss-of-function mutations. This map shows examples of side chain elongation in methionine-derived glucosinolates and the core pathway for biosynthesis of glucosinolates from amino acids.
